Clusters of the STRING functional association network
Organism: Strongylocentrotus purpuratus
Each line gives the genes, then the name.

W4XB50_STRPU, W4XF92_STRPU, W4XHA1_STRPU, W4XIE2_STRPU, W4XRC0_STRPU, W4XUZ9_STRPU, W4XXY6_STRPU, W4Y1T8_STRPU, W4YJX2_STRPU, W4YNS5_STRPU, W4YV95_STRPU, W4YYL3_STRPU -> Niemann-Pick C1 N terminus, and SREBP signaling pathway
W4XF92_STRPU, W4XHA1_STRPU, W4XRC0_STRPU, W4XUZ9_STRPU, W4YV95_STRPU, W4YYL3_STRPU -> SREBP signaling pathway, and Hydroxymethylglutaryl-coenzyme A reductase
W4XB50_STRPU, W4XIE2_STRPU, W4XXY6_STRPU, W4Y1T8_STRPU, W4YJX2_STRPU -> Niemann-Pick C1 N terminus, and Signaling by ALK
W4XIV6_STRPU, W4XWG4_STRPU, W4Y0I7_STRPU, W4YNC1_STRPU, W4Z3D1_STRPU -> Linoleic acid (LA) metabolism
A0A0B4J2U7, W4XCM7_STRPU, W4XCQ1_STRPU, W4XL48_STRPU, W4XQW1_STRPU, W4XS95_STRPU, W4Y0Y9_STRPU, W4Y0Z0_STRPU, W4Y3I4_STRPU, W4Y3Y9_STRPU, W4Y6F0_STRPU, W4YG09_STRPU, W4YGD6_STRPU, W4YS21_STRPU, W4YSP2_STRPU, W4Z4G0_STRPU, W4Z8R2_STRPU, W4ZAL1_STRPU, W4ZK10_STRPU, W4ZK36_STRPU -> Ketone biosynthetic process, and ABC1 atypical kinase-like domain
W4XCM7_STRPU, W4XL48_STRPU, W4XQW1_STRPU, W4XS95_STRPU, W4Y3I4_STRPU, W4Y3Y9_STRPU, W4Y6F0_STRPU, W4YG09_STRPU, W4YGD6_STRPU, W4YS21_STRPU, W4YSP2_STRPU, W4Z4G0_STRPU, W4Z8R2_STRPU, W4ZAL1_STRPU, W4ZK36_STRPU -> Ketone biosynthetic process
W4Y3I4_STRPU, W4Y3Y9_STRPU, W4Y6F0_STRPU, W4YG09_STRPU, W4YS21_STRPU, W4YSP2_STRPU, W4Z4G0_STRPU, W4Z8R2_STRPU, W4ZAL1_STRPU, W4ZK36_STRPU -> Ubiquinol biosynthesis
W4Y3I4_STRPU, W4Y6F0_STRPU, W4YS21_STRPU, W4ZAL1_STRPU, W4ZK36_STRPU -> Ubiquinone biosynthesis complex, and Ubiquinone biosynthesis protein COQ7
W4XRD7_STRPU, W4XW89_STRPU, W4Y4B0_STRPU, W4YHK0_STRPU, W4YLN1_STRPU, W4Z395_STRPU, W4Z5Y1_STRPU, W4ZF23_STRPU, W4ZGG8_STRPU, W4ZGN0_STRPU, W4ZL49_STRPU -> Oxidoreductase activity, acting on paired donors, with incorporation or reduction of molecular oxygen, reduced flavin or flavoprotein as one donor, and incorporation of one atom of oxygen, and Estrogen metabolic process
W4XW89_STRPU, W4Y4B0_STRPU, W4YHK0_STRPU, W4ZGG8_STRPU, W4ZGN0_STRPU -> Oxidoreductase activity, acting on paired donors, with incorporation or reduction of molecular oxygen, reduced flavin or flavoprotein as one donor, and incorporation of one atom of oxygen
W4XBE5_STRPU, W4XBE6_STRPU, W4XDD2_STRPU, W4XH31_STRPU, W4XLI4_STRPU, W4XM48_STRPU, W4XM49_STRPU, W4XM50_STRPU, W4XZR5_STRPU, W4Y140_STRPU, W4Y6R2_STRPU, W4Y7Y7_STRPU, W4YJZ7_STRPU, W4YKK5_STRPU, W4YLL6_STRPU, W4YP71_STRPU, W4YUH4_STRPU, W4YUN8_STRPU, W4YXW7_STRPU, W4Z2K0_STRPU, W4Z5L0_STRPU, W4Z629_STRPU, W4ZA37_STRPU, W4ZE48_STRPU -> UDP-glucoronosyl and UDP-glucosyl transferase, and Glycosyltransferase family 28 C-terminal domain
W4XBE5_STRPU, W4XLI4_STRPU, W4XM48_STRPU, W4XM49_STRPU, W4XM50_STRPU, W4XZR5_STRPU, W4Y7Y7_STRPU, W4YJZ7_STRPU, W4YKK5_STRPU, W4YP71_STRPU, W4YUN8_STRPU, W4Z5L0_STRPU, W4ZE48_STRPU -> UDP-glucoronosyl and UDP-glucosyl transferase
W4XBE5_STRPU, W4XM48_STRPU, W4XM50_STRPU, W4YJZ7_STRPU, W4Z5L0_STRPU -> UDP-glucoronosyl and UDP-glucosyl transferase
W4XDD2_STRPU, W4XH31_STRPU, W4YLL6_STRPU, W4YXW7_STRPU, W4Z2K0_STRPU, W4Z629_STRPU -> Sterol catabolic process, and UDP-glucoronosyl and UDP-glucosyl transferase
W4XHS4_STRPU, W4XNG1_STRPU, W4XT35_STRPU, W4YBL4_STRPU, W4YY06_STRPU -> Domain with conserved PWWP motif, and Amyotrophic lateral sclerosis 2 chromosomal region candidate gene 8
W4XAE0_STRPU, W4XBB4_STRPU, W4XD25_STRPU, W4XFI9_STRPU, W4XI48_STRPU, W4XKY0_STRPU, W4XLE7_STRPU, W4XVC1_STRPU, W4XXH9_STRPU, W4XXT5_STRPU, W4XXT6_STRPU, W4XY31_STRPU, W4XZC2_STRPU, W4Y2I6_STRPU, W4Y4A0_STRPU, W4Y4B5_STRPU, W4Y5F3_STRPU, W4YCF0_STRPU, W4YEU7_STRPU, W4YGA2_STRPU, W4YNE0_STRPU, W4YS67_STRPU, W4YX36_STRPU, W4ZK29_STRPU -> Very long-chain fatty acid biosynthetic process, and Fatty acid desaturase
W4XD25_STRPU, W4XFI9_STRPU, W4XI48_STRPU, W4XLE7_STRPU, W4XVC1_STRPU, W4XXH9_STRPU, W4XXT5_STRPU, W4XXT6_STRPU, W4XY31_STRPU, W4XZC2_STRPU, W4Y2I6_STRPU, W4Y4A0_STRPU, W4Y4B5_STRPU, W4Y5F3_STRPU, W4YCF0_STRPU, W4YEU7_STRPU, W4YNE0_STRPU, W4YX36_STRPU, W4ZK29_STRPU -> Very long-chain fatty acid biosynthetic process, and Fatty acid desaturase
W4XD25_STRPU, W4XFI9_STRPU, W4XI48_STRPU, W4XXH9_STRPU, W4XXT6_STRPU, W4XY31_STRPU, W4XZC2_STRPU, W4Y4B5_STRPU, W4YCF0_STRPU, W4YEU7_STRPU, W4YX36_STRPU, W4ZK29_STRPU -> Biosynthesis of unsaturated fatty acids
W4XD25_STRPU, W4XFI9_STRPU, W4XXH9_STRPU, W4XZC2_STRPU, W4Y4B5_STRPU, W4YCF0_STRPU -> 3-hydroxy-behenoyl-CoA dehydratase activity, and Biosynthesis of unsaturated fatty acids
W4XXT6_STRPU, W4XY31_STRPU, W4YEU7_STRPU, W4YX36_STRPU, W4ZK29_STRPU -> Long-chain fatty-acyl-CoA biosynthetic process
A0A0B4J2V2, W4X9J2_STRPU, W4XBB3_STRPU, W4XBD7_STRPU, W4XCG0_STRPU, W4XFX5_STRPU, W4XIC4_STRPU, W4XIL9_STRPU, W4XJI3_STRPU, W4XJY6_STRPU, W4XMS2_STRPU, W4XUF6_STRPU, W4XUM2_STRPU, W4XVV4_STRPU, W4XVW4_STRPU, W4XWX4_STRPU, W4XWX9_STRPU, W4XXS5_STRPU, W4Y007_STRPU, W4Y1P8_STRPU, W4Y1Z5_STRPU, W4Y6D8_STRPU, W4Y957_STRPU, W4YBW6_STRPU, W4YD82_STRPU, W4YEK8_STRPU, W4YHS9_STRPU, W4YLX6_STRPU, W4YNN3_STRPU, W4YPE2_STRPU, W4YPS6_STRPU, W4YQN3_STRPU, W4YR56_STRPU, W4YR86_STRPU, W4Z1J8_STRPU, W4Z2L8_STRPU, W4Z387_STRPU, W4Z8S7_STRPU, W4Z8T0_STRPU, W4ZGD1_STRPU, W4ZII4_STRPU, W4ZK34_STRPU, W4ZKE3_STRPU -> Mixed, incl. Thiolester hydrolase activity, and Short-chain carboxylesterase activity
A0A0B4J2V2, W4XBB3_STRPU, W4XBD7_STRPU, W4XCG0_STRPU, W4XFX5_STRPU, W4XIC4_STRPU, W4XIL9_STRPU, W4XJY6_STRPU, W4XUF6_STRPU, W4XUM2_STRPU, W4XVV4_STRPU, W4XVW4_STRPU, W4XWX4_STRPU, W4XWX9_STRPU, W4XXS5_STRPU, W4Y007_STRPU, W4Y1Z5_STRPU, W4Y6D8_STRPU, W4YBW6_STRPU, W4YHS9_STRPU, W4YNN3_STRPU, W4YPS6_STRPU, W4YR56_STRPU, W4YR86_STRPU, W4Z2L8_STRPU, W4Z8S7_STRPU, W4Z8T0_STRPU, W4ZII4_STRPU, W4ZK34_STRPU, W4ZKE3_STRPU -> Mixed, incl. Acylglycerol lipase activity, and Palmitoyl hydrolase activity
W4XBD7_STRPU, W4XFX5_STRPU, W4XIC4_STRPU, W4XJY6_STRPU, W4XUF6_STRPU, W4XUM2_STRPU, W4XVV4_STRPU, W4XVW4_STRPU, W4Y007_STRPU, W4Y1Z5_STRPU, W4Y6D8_STRPU, W4YBW6_STRPU, W4YNN3_STRPU, W4YPS6_STRPU, W4YR86_STRPU, W4Z8S7_STRPU, W4Z8T0_STRPU, W4ZII4_STRPU, W4ZKE3_STRPU -> Mixed, incl. Acylglycerol lipase activity, and Palmitoyl hydrolase activity
W4XBD7_STRPU, W4XJY6_STRPU, W4XUM2_STRPU, W4Y007_STRPU, W4Y1Z5_STRPU, W4Y6D8_STRPU, W4YBW6_STRPU, W4YNN3_STRPU, W4YR86_STRPU, W4Z8S7_STRPU, W4Z8T0_STRPU, W4ZKE3_STRPU -> Mixed, incl. Palmitoyl hydrolase activity, and Short-chain carboxylesterase activity
W4XJY6_STRPU, W4XUM2_STRPU, W4Y1Z5_STRPU, W4YBW6_STRPU, W4Z8S7_STRPU, W4ZKE3_STRPU -> Palmitoyl hydrolase activity
W4Y007_STRPU, W4Y6D8_STRPU, W4YNN3_STRPU, W4YR86_STRPU, W4Z8T0_STRPU -> Mixed, incl. Serine aminopeptidase, S33, and Lysophosphatidic acid acyltransferase activity
W4XFX5_STRPU, W4XIC4_STRPU, W4XUF6_STRPU, W4XVV4_STRPU, W4XVW4_STRPU, W4YPS6_STRPU, W4ZII4_STRPU -> Mixed, incl. Acyclic terpene utilisation family protein AtuA, and Domain of unknown function (DUF4203)
A0A0B4J2V2, W4XBB3_STRPU, W4XCG0_STRPU, W4XIL9_STRPU, W4XWX4_STRPU, W4XWX9_STRPU, W4XXS5_STRPU, W4YHS9_STRPU, W4YR56_STRPU, W4Z2L8_STRPU, W4ZK34_STRPU -> Arachidonate production from DAG, and Fatty acid amide hydrolase activity
A0A0B4J2V2, W4XBB3_STRPU, W4XIL9_STRPU, W4XWX4_STRPU, W4XXS5_STRPU, W4YHS9_STRPU -> N-acylethanolamine metabolic process, and Phosphatidylserine catabolic process
W4X9J2_STRPU, W4XJI3_STRPU, W4XMS2_STRPU, W4Y957_STRPU, W4YEK8_STRPU, W4YLX6_STRPU, W4YPE2_STRPU, W4YQN3_STRPU, W4Z1J8_STRPU, W4Z387_STRPU, W4ZGD1_STRPU -> acyl-CoA hydrolase activity
W4XJI3_STRPU, W4YLX6_STRPU, W4YPE2_STRPU, W4Z1J8_STRPU, W4Z387_STRPU, W4ZGD1_STRPU -> acyl-CoA hydrolase activity
W4XAR1_STRPU, W4XEA2_STRPU, W4XEW6_STRPU, W4XEW7_STRPU, W4XG19_STRPU, W4XGR7_STRPU, W4XIL0_STRPU, W4XIL3_STRPU, W4XJ52_STRPU, W4XJW5_STRPU, W4XKD8_STRPU, W4XN17_STRPU, W4XS39_STRPU, W4XTG1_STRPU, W4XV19_STRPU, W4XW15_STRPU, W4Y3V4_STRPU, W4YB27_STRPU, W4YGN7_STRPU, W4YH41_STRPU, W4YH45_STRPU, W4YLB1_STRPU, W4YNZ1_STRPU, W4YRG1_STRPU, W4YYU6_STRPU, W4YZ34_STRPU, W4Z215_STRPU, W4Z3A8_STRPU, W4Z4N4_STRPU, W4ZA21_STRPU, W4ZC73_STRPU, W4ZED0_STRPU, W4ZJN7_STRPU, W4ZL86_STRPU -> Mixed, incl. Coenzyme A biosynthetic process, and tRNA threonylcarbamoyladenosine metabolic process
W4XAR1_STRPU, W4XEA2_STRPU, W4XGR7_STRPU, W4XIL0_STRPU, W4XJ52_STRPU, W4XJW5_STRPU, W4XKD8_STRPU, W4XN17_STRPU, W4XS39_STRPU, W4XTG1_STRPU, W4XV19_STRPU, W4YGN7_STRPU, W4YLB1_STRPU, W4YNZ1_STRPU, W4Z215_STRPU, W4Z4N4_STRPU, W4ZC73_STRPU, W4ZJN7_STRPU -> Coenzyme A biosynthetic process, and Growth-arrest specific micro-tubule binding
W4XAR1_STRPU, W4XIL0_STRPU, W4XJ52_STRPU, W4XKD8_STRPU, W4XV19_STRPU, W4YLB1_STRPU, W4YNZ1_STRPU, W4Z215_STRPU, W4Z4N4_STRPU, W4ZC73_STRPU -> Coenzyme A biosynthetic process
W4XAR1_STRPU, W4XV19_STRPU, W4YLB1_STRPU, W4Z4N4_STRPU, W4ZC73_STRPU -> Coenzyme A biosynthesis
W4XEW6_STRPU, W4XEW7_STRPU, W4XIL3_STRPU, W4XW15_STRPU, W4Y3V4_STRPU, W4YB27_STRPU, W4YH41_STRPU, W4YH45_STRPU, W4YRG1_STRPU, W4YYU6_STRPU, W4YZ34_STRPU, W4Z3A8_STRPU, W4ZA21_STRPU, W4ZED0_STRPU, W4ZL86_STRPU -> tRNA threonylcarbamoyladenosine metabolic process, and tRNA (adenine) methyltransferase activity
W4XEW6_STRPU, W4XEW7_STRPU, W4XW15_STRPU, W4Y3V4_STRPU, W4YB27_STRPU, W4YH45_STRPU, W4YRG1_STRPU, W4YYU6_STRPU, W4Z3A8_STRPU, W4ZL86_STRPU -> tRNA threonylcarbamoyladenosine metabolic process
W4XEW7_STRPU, W4XW15_STRPU, W4YB27_STRPU, W4YH45_STRPU, W4YYU6_STRPU -> tRNA threonylcarbamoyladenosine modification
W4XIL3_STRPU, W4YH41_STRPU, W4YZ34_STRPU, W4ZA21_STRPU, W4ZED0_STRPU -> Mixed, incl. tRNA (adenine) methyltransferase activity, and Ubiquitin-dependent ERAD pathway
HMG1, CYIB, CYIIB, W4XAN6_STRPU, W4XDZ4_STRPU, W4XHQ9_STRPU, W4XJN7_STRPU, W4XQ85_STRPU, W4XQA9_STRPU, W4XTV9_STRPU, W4XXF3_STRPU, W4XYS1_STRPU, W4Y157_STRPU, W4Y1G4_STRPU, W4YD05_STRPU, W4YF76_STRPU, W4YKJ3_STRPU, W4YM53_STRPU, W4YU60_STRPU, W4YWL9_STRPU, W4YX43_STRPU, W4YZT4_STRPU, W4Z0B2_STRPU, W4Z120_STRPU, W4Z1H8_STRPU, W4Z5U9_STRPU, W4Z719_STRPU, W4ZCQ3_STRPU, W4ZHB8_STRPU, W4ZIG7_STRPU, W4ZJG5_STRPU -> Mixed, incl. Ino80 complex, and DNA binding, bending
